GDP-alpha-D-mannose biosynthesis in Upupa epops

Class: Nucleotide-sugar biosynthesis. Proteins placed by automatic annotation (unreviewed entries).

Sub-pathway: alpha-D-mannose 1-phosphate from D-fructose 6-phosphate
Step 1 of 2: mannose-6-phosphate isomerase (EC 5.3.1.8). Genes: Mpi (UPUEPO_R08763, A0A7K6AKE2)
  D-mannose 6-phosphate = D-fructose 6-phosphate [RHEA:12356]
Step 2 of 2: phosphomannomutase (EC 5.4.2.8). Genes: Pmm2 (UPUEPO_R13852, A0A7K6ARB3), Pmm1 (UPUEPO_R02128, A0A7K6B6P5)
  alpha-D-mannose 1-phosphate = D-mannose 6-phosphate [RHEA:11140]
